7-cyano-7-deazaguanine biosynthesis in Flavobacterium psychrophilum JIP02/86

Class: Purine metabolism. Proteins placed by automatic annotation (unreviewed entries).

Member: 6-carboxytetrahydropterin synthase (EC 4.1.2.50). Genes: ygcM (FP1791, A6H0I4), FP2248 (A6H1T0)
  7,8-dihydroneopterin 3'-triphosphate + H2O = 6-carboxy-5,6,7,8-tetrahydropterin + triphosphate + acetaldehyde + 2 H(+) [RHEA:27966]
